Acetyl-CoA biosynthesis in Fusarium acutatum

Class: Metabolic intermediate biosynthesis. Proteins placed by automatic annotation (unreviewed entries).

Sub-pathway: acetyl-CoA from acetate
Step 1 of 2: acetate kinase (EC 2.7.2.1). Genes: FACUT_11862 (A0A8H4NFG0)
  acetate + ATP = acetyl phosphate + ADP [RHEA:11352]
